3',5'-cyclic AMP degradation in Dromaius novaehollandiae

Class: Purine metabolism. Proteins placed by automatic annotation (unreviewed entries).

Sub-pathway: AMP from 3',5'-cyclic AMP
Step 1 of 1: 3',5'-cyclic-AMP phosphodiesterase (EC 3.1.4.53). Genes: PDE4B (A0A8C4IYU7), ENSDNVG00000011309.1 (A0A8C4JYF8), LOC112987044 (A0A8C4K5F4), ENSDNVG00000017144.1 (A0A8C4KNZ4), ENSDNVG00000017153.1 (A0A8C4PDB5)
  3',5'-cyclic AMP + H2O = AMP + H(+) [RHEA:25277]

Not placed at a step:
Other members. Genes: PDE8A (A0A8C4JAL5)
